MapMan bin: Protein homeostasis > ubiquitin-proteasome system > N-degron pathways > Pro/N-degron pathway > GID ubiquitination complex
Species: Olea europaea
Database: MapMan bin assignment (PLAZA 5.0)
Identifier: 19.2.1.3.1
Parent bin: Protein homeostasis > ubiquitin-proteasome system > N-degron pathways > Pro/N-degron pathway
Child terms with annotated genes: Protein homeostasis > ubiquitin-proteasome system > N-degron pathways > Pro/N-degron pathway > GID ubiquitination complex > component RanBPM/GID1 (2); Protein homeostasis > ubiquitin-proteasome system > N-degron pathways > Pro/N-degron pathway > GID ubiquitination complex > ubiquitin ligase component GID2 (5); Protein homeostasis > ubiquitin-proteasome system > N-degron pathways > Pro/N-degron pathway > GID ubiquitination complex > ubiquitin-conjugating component GID3 (7); Protein homeostasis > ubiquitin-proteasome system > N-degron pathways > Pro/N-degron pathway > GID ubiquitination complex > N-recognin component GID4/GID10 (1); Protein homeostasis > ubiquitin-proteasome system > N-degron pathways > Pro/N-degron pathway > GID ubiquitination complex > component GID5 (3); Protein homeostasis > ubiquitin-proteasome system > N-degron pathways > Pro/N-degron pathway > GID ubiquitination complex > deubiquitinase component (GID6/UBP14) (1); Protein homeostasis > ubiquitin-proteasome system > N-degron pathways > Pro/N-degron pathway > GID ubiquitination complex > component GID7 (5); Protein homeostasis > ubiquitin-proteasome system > N-degron pathways > Pro/N-degron pathway > GID ubiquitination complex > component GID8 (2); Protein homeostasis > ubiquitin-proteasome system > N-degron pathways > Pro/N-degron pathway > GID ubiquitination complex > component GID9 (1)

Protein homeostasis > ubiquitin-proteasome system > N-degron pathways > Pro/N-degron pathway > GID ubiquitination complex > component RanBPM/GID1 (2):
- Oeu064077.1
- Oeu051791.1

Protein homeostasis > ubiquitin-proteasome system > N-degron pathways > Pro/N-degron pathway > GID ubiquitination complex > ubiquitin ligase component GID2 (5):
- Oeu059814.1
- Oeu059884.1
- Oeu010505.1
- Oeu054744.1
- Oeu024996.1

Protein homeostasis > ubiquitin-proteasome system > N-degron pathways > Pro/N-degron pathway > GID ubiquitination complex > ubiquitin-conjugating component GID3 (7):
Oeu009144.1 Oeu018695.1 Oeu019181.2 Oeu024653.3 Oeu052958.1 Oeu054673.1 Oeu061375.1

Protein homeostasis > ubiquitin-proteasome system > N-degron pathways > Pro/N-degron pathway > GID ubiquitination complex > N-recognin component GID4/GID10 (1):
- Oeu007799.1

Protein homeostasis > ubiquitin-proteasome system > N-degron pathways > Pro/N-degron pathway > GID ubiquitination complex > component GID5 (3):
- Oeu015664.1
- Oeu063322.2
- Oeu043295.1

Protein homeostasis > ubiquitin-proteasome system > N-degron pathways > Pro/N-degron pathway > GID ubiquitination complex > deubiquitinase component (GID6/UBP14) (1):
Oeu060533.1

Protein homeostasis > ubiquitin-proteasome system > N-degron pathways > Pro/N-degron pathway > GID ubiquitination complex > component GID7 (5):
- Oeu003262.1
- Oeu007464.1
- Oeu012356.1
- Oeu022918.1
- Oeu033548.3

Protein homeostasis > ubiquitin-proteasome system > N-degron pathways > Pro/N-degron pathway > GID ubiquitination complex > component GID8 (2):
- Oeu038239.1
- Oeu005070.1

Protein homeostasis > ubiquitin-proteasome system > N-degron pathways > Pro/N-degron pathway > GID ubiquitination complex > component GID9 (1):
- Oeu050636.1
